# Valine, leucine and isoleucine degradation - Chimaeribacter arupi
KEGG pathway caru00280
Organism: Chimaeribacter arupi (Prokaryotes > Bacteria > Enterobacteria > Chimaeribacter)
Projected from a reference pathway through KEGG orthologs, so not all of it need apply to this organism.
Class: Metabolism > Amino acid metabolism

Reactions
- L-Leucine <=> 4-Methyl-2-oxopentanoate. L-Leucine + 2-Oxoglutarate <=> 4-Methyl-2-oxopentanoate + L-Glutamate (R01090, EC 2.6.1.42). Catalysed by branched-chain amino acid aminotransferase: P0E69_19120.
- Enzyme N6-(dihydrolipoyl)lysine => Enzyme N6-(lipoyl)lysine. Enzyme N6-(dihydrolipoyl)lysine + NAD+ <=> Enzyme N6-(lipoyl)lysine + NADH + H+ (R07618, EC 1.8.1.4). Catalysed by dihydrolipoyl dehydrogenase: lpdA (P0E69_16490), P0E69_19255.
- 2-Methylbut-2-enoyl-CoA => (2S,3S)-3-Hydroxy-2-methylbutanoyl-CoA. (2S,3S)-3-Hydroxy-2-methylbutanoyl-CoA <=> 2-Methylbut-2-enoyl-CoA + H2O (R04204, EC 4.2.1.17). Catalysed by 3-hydroxyacyl-CoA dehydrogenase / enoyl-CoA hydratase / 3-hydroxybutyryl-CoA epimerase: fadJ (P0E69_05775); 3-hydroxyacyl-CoA dehydrogenase / enoyl-CoA hydratase / 3-hydroxybutyryl-CoA epimerase / enoyl-CoA isomerase: fadB (P0E69_18595).
- (2S,3S)-3-Hydroxy-2-methylbutanoyl-CoA <=> 2-Methylacetoacetyl-CoA. (2S,3S)-3-Hydroxy-2-methylbutanoyl-CoA + NAD+ <=> 2-Methylacetoacetyl-CoA + NADH + H+ (R04203, EC 1.1.1.35). Catalysed by 3-hydroxyacyl-CoA dehydrogenase / enoyl-CoA hydratase / 3-hydroxybutyryl-CoA epimerase: fadJ; 3-hydroxyacyl-CoA dehydrogenase / enoyl-CoA hydratase / 3-hydroxybutyryl-CoA epimerase / enoyl-CoA isomerase: fadB.
- 2-Methylacetoacetyl-CoA => Propanoyl-CoA + Acetyl-CoA. Propanoyl-CoA + Acetyl-CoA <=> CoA + 2-Methylacetoacetyl-CoA (R00927, EC 2.3.1.16). Catalysed by acetyl-CoA acyltransferase: fadI (P0E69_05770), fadA (P0E69_18600).
- Acetyl-CoA <=> Acetoacetyl-CoA. 2 Acetyl-CoA <=> CoA + Acetoacetyl-CoA (R00238, EC 2.3.1.16). Catalysed by acetyl-CoA acyltransferase: fadI, fadA.
- 2-Methylprop-2-enoyl-CoA => (S)-3-Hydroxyisobutyryl-CoA. 2-Methylprop-2-enoyl-CoA + H2O <=> (S)-3-Hydroxyisobutyryl-CoA (R04224, EC 4.2.1.17). Catalysed by 3-hydroxyacyl-CoA dehydrogenase / enoyl-CoA hydratase / 3-hydroxybutyryl-CoA epimerase: fadJ; 3-hydroxyacyl-CoA dehydrogenase / enoyl-CoA hydratase / 3-hydroxybutyryl-CoA epimerase / enoyl-CoA isomerase: fadB.
- (S)-Methylmalonate semialdehyde => Methylmalonate. (S)-Methylmalonate semialdehyde + NAD+ + H2O <=> Methylmalonate + NADH + H+ (R03869, EC 1.2.1.3). Catalysed by aldehyde dehydrogenase (NAD+): P0E69_07480.
- 3-Methylcrotonyl-CoA <=> 3-Hydroxyisovaleryl-CoA. 3-Hydroxyisovaleryl-CoA <=> 3-Methylcrotonyl-CoA + H2O (R04137, EC 4.2.1.17). Catalysed by 3-hydroxyacyl-CoA dehydrogenase / enoyl-CoA hydratase / 3-hydroxybutyryl-CoA epimerase: fadJ; 3-hydroxyacyl-CoA dehydrogenase / enoyl-CoA hydratase / 3-hydroxybutyryl-CoA epimerase / enoyl-CoA isomerase: fadB.
- L-Valine <=> 3-Methyl-2-oxobutanoic acid. L-Valine + 2-Oxoglutarate <=> 3-Methyl-2-oxobutanoic acid + L-Glutamate (R01214, EC 2.6.1.42). Catalysed by branched-chain amino acid aminotransferase: P0E69_19120.
- 2-Methyl-3-oxopropanoate => Propanoyl-CoA. 2-Methyl-3-oxopropanoate + CoA + NAD+ <=> Propanoyl-CoA + CO2 + NADH + H+ (R00922, EC 1.2.1.27). Catalysed by malonate-semialdehyde dehydrogenase (acetylating) / methylmalonate-semialdehyde dehydrogenase: P0E69_00735.
- L-Isoleucine <=> (S)-3-Methyl-2-oxopentanoic acid. L-Isoleucine + 2-Oxoglutarate <=> (S)-3-Methyl-2-oxopentanoic acid + L-Glutamate (R02199, EC 2.6.1.42). Catalysed by branched-chain amino acid aminotransferase: P0E69_19120.
